A KEGG organism pathway
Organism: Alloscardovia omnicolens AN1009
Derived from the reference map by orthology, which does not show that the pathway is active here.
Only part of this genome's gene assignments is listed here.

[Reactions]
- Phosphoenolpyruvate => Pyruvate. ATP + Pyruvate <=> ADP + Phosphoenolpyruvate (R00200, EC 2.7.1.40). Catalysed by pyruvate kinase: pyk (ABXS68_05295).
- Ethanol <=> Acetaldehyde. Ethanol + NAD+ <=> Acetaldehyde + NADH + H+ (R00754, EC 1.1.1.1). Catalysed by acetaldehyde dehydrogenase / alcohol dehydrogenase: adhE (ABXS68_02695).
- D-Glucose 1-phosphate <=> alpha-D-Glucose 6-phosphate (R00959, EC 5.4.2.2). Catalysed by phosphoglucomutase: pgm (ABXS68_07415).

Name of this pathway: Glycolysis / Gluconeogenesis - Alloscardovia omnicolens AN1009
KEGG pathway aom00010
Class: Metabolism > Carbohydrate metabolism
